Photosynthesis > photophosphorylation > cytochrome b6/f complex > assembly > assembly factor (HCF153)
Glycine max, MapMan bin assignment (PLAZA 5.0)

Identifier: 1.1.2.9.3
Parent bin: Photosynthesis > photophosphorylation > cytochrome b6/f complex > assembly

Genes assigned to this bin (2):
- Glyma.04G142000
- LOC100797970 (uncharacterized LOC100797970)
